Coenzyme A biosynthesis in Lachnoanaerobaculum gingivalis

Class: Cofactor biosynthesis. Proteins placed by automatic annotation (unreviewed entries).

Sub-pathway: CoA from (R)-pantothenate
Step 1 of 5: pantothenate kinase (EC 2.7.1.33). Genes: coaX (EHV10_01165, A0A3P3R0Y4)
  (R)-pantothenate + ATP = (R)-4'-phosphopantothenate + ADP + H(+) [RHEA:16373]
Step 3 of 5: phosphopantothenoylcysteine decarboxylase (EC 4.1.1.36); phosphopantothenate--cysteine ligase (CTP) (EC 6.3.2.5). Genes: coaBC (EHV10_01160, A0A3P3QZK9)
  N-[(R)-4-phosphopantothenoyl]-L-cysteine + H(+) = (R)-4'-phosphopantetheine + CO2 [RHEA:16793]
  (R)-4'-phosphopantothenate + L-cysteine + CTP = N-[(R)-4-phosphopantothenoyl]-L-cysteine + CMP + diphosphate + H(+) [RHEA:19397]
Step 4 of 5: pantetheine-phosphate adenylyltransferase (EC 2.7.7.3). Genes: coaD (EHV10_09750, A0A3P3QXW5)
  (R)-4'-phosphopantetheine + ATP + H(+) = 3'-dephospho-CoA + diphosphate [RHEA:19801]
Step 5 of 5: dephospho-CoA kinase (EC 2.7.1.24). Genes: coaE (EHV10_02275, A0A3P3R070)
  3'-dephospho-CoA + ATP = ADP + CoA + H(+) [RHEA:18245]
